Organism: Thiorhodococcus drewsii AZ1. Proteins placed by automatic annotation (unreviewed entries).

Sub-pathway: L-cysteine from L-serine
Step 2 of 2: cysteine synthase (EC 2.5.1.47). Genes: ThidrDRAFT_0276 (G2DW87), ThidrDRAFT_0554 (G2DWZ3)
  O-acetyl-L-serine + hydrogen sulfide = L-cysteine + acetate [RHEA:14829]

Pathway: L-cysteine biosynthesis (amino-acid biosynthesis) in Thiorhodococcus drewsii AZ1.
